Organism: Halotalea alkalilenta. Proteins placed by automatic annotation (unreviewed entries).

Member: ethanolamine ammonia-lyase (EC 4.3.1.7). Genes: eutB (A5892_11625, A0A172YFM5), eutC (A5892_11630, A0A172YFP1)
  ethanolamine = acetaldehyde + NH4(+) [RHEA:15313]

Pathway: ethanolamine degradation (amine and polyamine degradation) in Halotalea alkalilenta.
